Reactions with no subsystem in Muribaculaceae bacterium sp7 (metagenomic species pangenome msp_0608) (part 1 of 3)
Subsystem of Gut microbiome atlas model msp_0608, a genome-scale metabolic model of Muribaculaceae bacterium sp7 (metagenomic species pangenome msp_0608). It holds 473 reactions.

1. Triphosphate phosphohydrolase (rxn00106), EC 3.6.1.25, 3.6.1.1
   Phosphate + PPi → H2O + Triphosphate  (cytosol)

2. adenylate kinase (Inorganic triphosphate) (rxn10052), EC 2.7.4.3
   AMP + H+ + Triphosphate ⇌ ADP + PPi  (cytosol)

3. Adenosine 3',5'-bisphosphate 3'(2')-phosphohydrolase (rxn00137), EC 3.1.3.7
   H2O + Adenosine 3-5-bisphosphate → Phosphate + AMP + H+  (cytosol)

4. ATP:D-fructose 6-phosphotransferase (rxn00547), EC 2.7.1.1, 2.7.1.4
   ATP + D-Fructose → ADP + D-fructose-6-phosphate  (cytosol)

5. Pyrophosphate:D-fructose-6-phosphate 1-phosphotransferase (rxn00551), EC 2.7.1.90
   PPi + D-fructose-6-phosphate → Phosphate + H+ + D-fructose-1,6-bisphosphate  (cytosol)

6. CTP:D-fructose-6-phosphate 1-phosphotransferase (rxn00554), EC 2.7.1.11
   CTP + D-fructose-6-phosphate → CDP + D-fructose-1,6-bisphosphate  (cytosol)

7. UTP:D-fructose-6-phosphate 1-phosphotransferase (rxn00556), EC 2.7.1.11
   UTP + D-fructose-6-phosphate → UDP + D-fructose-1,6-bisphosphate  (cytosol)

8. ITP:D-fructose-6-phosphate 1-phosphotransferase (rxn00557), EC 2.7.1.11
   ITP + D-fructose-6-phosphate → IDP + D-fructose-1,6-bisphosphate  (cytosol)

9. adentylate kinase (ITP) (rxn08067), EC 2.7.4.3
   AMP + ITP ⇌ ADP + IDP  (cytosol)

10. D-Glucose-6-phosphate ketol-isomerase (rxn00558), EC 5.3.1.9
   D-glucose-6-phosphate ⇌ D-fructose-6-phosphate  (cytosol)

11. D-Mannose-6-phosphate ketol-isomerase (rxn00559), EC 5.3.1.8
   D-mannose-6-phosphate ⇌ D-fructose-6-phosphate  (cytosol)

12. 1L-myo-Inositol-1-phosphate lyase (isomerizing) (rxn00609), EC 5.5.1.4
   Inositol 1-phosphate ⇌ D-glucose-6-phosphate  (cytosol)

13. Glycerophosphodiester glycerophosphohydrolase (rxn00622), EC 3.1.4.46
   H2O + Glycerophosphodiester → Alcohol + Glycerol-3-phosphate  (cytosol)

14. Glycerone phosphate phosphohydrolase (alkaline optimum) (rxn00743), EC 3.1.3.1
   H2O + Glycerone-phosphate → Phosphate + H+ + Glycerone  (cytosol)

15. Dethiobiotin:sulfur sulfurtransferase (rxn00796), EC 2.8.1.6
   2 S + Dethiobiotin → BIOT + H2S  (cytosol)

16. Biotin:apo-[acetyl-CoA:carbondioxide ligase (ADP-forming)] ligase (rxn06726), EC 6.3.4.15
   ATP + H+ + BIOT + Apo-[acetyl-CoA carboxylase] → PPi + AMP + Holo-[acetyl-CoA carboxylase]  (cytosol)

17. protein N6-(octanoyl)lysine:sulfur sulfurtransferase (rxn07581), EC 2.8.1.8
   2 S-Adenosyl-L-methionine + 2 H2S + Protein N6-(octanoyl)lysine → 2 L-Methionine + 2 5'-Deoxyadenosine + Protein N6-(lipoyl)lysine  (cytosol)

18. Formate acetyltransferase-glycine (rxn06768), EC 1.97.1.4
   S-Adenosyl-L-methionine + Dihydroflavodoxin + [Formate C-acetyltransferase]-glycine ⇌ L-Methionine + 5'-Deoxyadenosine + Flavodoxin semiquinone + [Formate C-acetyltransferase]-glycin-2-yl radical  (cytosol)

19. L-methionine:thioredoxin-disulfide S-oxidoreductase (rxn07437), EC 1.8.4.11, 1.8.4.13
   H2O + L-Methionine + trdox ⇌ trdrd + L-Methionine (S)-S-oxide  (cytosol)

20. cysteine synthase (Thiosulfate) (rxn05733), EC 4.2.99.8, 2.5.1.47, 2.5.1.49
   H2S2O3 + O-Acetyl-L-serine + trdrd → Acetate + Sulfite + L-Cysteine + trdox  (cytosol)

21. Acetate:citrate-(pro-3S)-lyase(thiol-form) ligase (AMP-forming) (rxn06694), EC 6.2.1.22
   ATP + Acetate + H+ + Citrate (pro-3S)-lyase (thiol form) ⇌ PPi + AMP + Citrate (pro-3S)-lyase (acetyl form)  (cytosol)

22. thiazole phosphate synthesis (xylulose 5-phosphate), yeast-specific (rxn09631)
   Glycine + H+ + L-Cysteine + D-Xylulose5-phosphate + O-Acetyl-L-homoserine → 3 H2O + CO2 + NH3 + Pyruvate + Acetate + GABA + 4-Methyl-5--2-phosphoethyl-thiazole  (cytosol)

23. Cystathionine L-homocysteine-lyase (deaminating) (rxn00950), EC 4.4.1.8
   H2O + Cystathionine ⇌ NH3 + Pyruvate + Homocysteine  (cytosol)

24. 2-Acetolactate pyruvate-lyase (carboxylating) (rxn02185), EC 2.2.1.6
   TPP + ALCTT ⇌ Pyruvate + 2-Hydroxyethyl-ThPP  (cytosol)

25. rxn05938, EC 1.2.7.1
   CoA + Pyruvate + Oxidizedferredoxin → CO2 + Acetyl-CoA + H+ + Reducedferredoxin  (cytosol)

26. Acetyl-CoA:maltose O-acetyltransferase (rxn01133), EC 2.3.1.79
   Acetyl-CoA + Maltose → CoA + Acetyl-maltose  (cytosol)

27. Acetyl-CoA:kanamycin-B N6'-acetyltransferase (rxn01379), EC 2.3.1.82
   Acetyl-CoA + Bekanamycin → CoA + H+ + N6'-Acetylkanamycin-B  (cytosol)

28. Acetyl-CoA:chloramphenicol O3-acetyltransferase (rxn02199), EC 2.3.1.28
   Acetyl-CoA + Chloramphenicol → CoA + Chloramphenicol 3-acetate  (cytosol)

29. KAS8 (rxn05291), EC 2.3.1.41
   14 NADPH + Acetyl-CoA + 20 H+ + 7 Malonyl-CoA → 6 H2O + 14 NADP + 8 CoA + 7 CO2 + Palmitate  (cytosol)

30. b-ketoacyl synthetase (n-C14:0) (rxn05744), EC 2.3.1.41
   12 NADPH + Acetyl-CoA + 17 H+ + 6 Malonyl-CoA → 5 H2O + 12 NADP + 7 CoA + 6 CO2 + Myristic acid  (cytosol)

31. Acetyl-CoA:heparan-alpha-D-glucosaminide N-acetyltransferase (rxn06699), EC 2.3.1.78
   Acetyl-CoA + Heparan sulfate alpha-D-glucosaminide ⇌ CoA + Heparan sulfate N-acetyl-alpha-D-glucosaminide  (cytosol)

32. D-glucose O-acetyltransferase (rxn08607), EC 2.3.1.79
   Acetyl-CoA + D-Glucose → CoA + 6-Acetyl-D-glucose  (cytosol)

33. Spermidine acetyltransferase (N8) (rxn09265), EC 2.3.1.57
   Acetyl-CoA + Spermidine → CoA + H+ + N8-Acetylspermidine  (cytosol)

34. Spermidine acetyltransferase (spermine) (rxn09949), EC 2.3.1.57
   2 Acetyl-CoA + Spermine → 2 CoA + 2 H+ + N1,N12-Diacetylspermine  (cytosol)

35. b-ketoacyl synthetase (n-C18:0) (rxn10029), EC 2.3.1.41
   16 NADPH + Acetyl-CoA + 23 H+ + 8 Malonyl-CoA → 7 H2O + 16 NADP + 9 CoA + 8 CO2 + ocdca  (cytosol)

36. fatty-acid-CoA ligase (octadecanoate transport via vectoral Co-A coupling) (rxn08454), EC 6.2.1.3
   ATP + CoA + H+ + ocdca → PPi + AMP + strcoa  (cytosol)

37. stearoyl-1-acylglycerol-3-phosphate O-acyltransferase (rxn10213), EC 2.3.1.51
   strcoa + 1-octadecanoyl-sn-glycerol 3-phosphate → CoA + 1,2-dioctadecanoyl-sn-glycerol 3-phosphate  (cytosol)

38. CDP-diacylglycerol synthetase (n-C18:0) (rxn08311), EC 2.7.7.41
   CTP + 1,2-dioctadecanoyl-sn-glycerol 3-phosphate ⇌ PPi + CDP-1,2-dioctadecanoylglycerol  (cytosol)

39. Phosphatidylserine syntase (n-C18:0) (rxn09210), EC 2.7.8.8
   L-Serine + CDP-1,2-dioctadecanoylglycerol → CMP + H+ + phosphatidylserine dioctadecanoyl  (cytosol)

40. Phosphatidylserine decarboxylase (n-C18:0) (rxn09202), EC 4.1.1.65
   2 H+ + phosphatidylserine dioctadecanoyl ⇌ CO2 + phosphatidylethanolamine dioctadecanoyl  (cytosol)

41. Phospholipase A1 (phosphatidylethanolamine, n-C18:0) (periplasm) (rxn09135), EC 3.1.1.32
   H2O + phosphatidylethanolamine dioctadecanoyl → H+ + ocdca + 2-Acyl-sn-glycero-3-phosphoethanolamine (n-C18:0)  (cytosol)

42. Phospholipase A2 (phosphatidylethanolamine, n-C18:0) (periplasm) (rxn09156), EC 3.1.1.4
   H2O + phosphatidylethanolamine dioctadecanoyl ⇌ 3 H+ + ocdca + L-2-Lysophosphatidylethanolamine  (cytosol)

43. Lysophospholipase L1 (2-acylglycerophosphoethanolamine, n-C18:0) (periplasm) (rxn08808), EC 3.1.1.5
   H2O + H+ + L-2-Lysophosphatidylethanolamine → Glycerophosphoethanolamine + ocdca  (cytosol)

44. Lysophospholipase L1 (2-acylglycerophosphoethanolamine, n-C18:1) (periplasm) (rxn08809), EC 3.1.1.5
   H2O + L-2-Lysophosphatidylethanolamine → H+ + Glycerophosphoethanolamine + octadecenoate  (cytosol)

45. fatty-acid-CoA ligase (octadecenoate transport via vectoral Co-A coupling) (rxn08455), EC 6.2.1.3
   ATP + CoA + H+ + octadecenoate → PPi + AMP + Octadecenoyl-CoA  (cytosol)

46. Lysophospholipase L2 (2-acylglycerophosphoethanolamine, n-C18:0) (rxn08843), EC 3.1.1.5
   H2O + 2-Acyl-sn-glycero-3-phosphoethanolamine (n-C18:0) → H+ + Glycerophosphoethanolamine + ocdca  (cytosol)

47. Phospholipase A1 (phosphatidate, n-C18:0) (periplasm) (rxn09128), EC 3.1.1.32
   H2O + 1,2-dioctadecanoyl-sn-glycerol 3-phosphate → H+ + ocdca + 2-octadecanoyl-sn-glycerol 3-phosphate  (cytosol)

48. Lysophospholipase L2 (2-acylglycerophosphotidate, n-C18:0) (rxn08822), EC 3.1.1.5
   H2O + 2-octadecanoyl-sn-glycerol 3-phosphate → H+ + Glycerol-3-phosphate + ocdca  (cytosol)

49. Phospholipase A2 (phosphatidate, n-C18:0) (periplasm) (rxn09149), EC 3.1.1.4
   H2O + 1,2-dioctadecanoyl-sn-glycerol 3-phosphate → H+ + ocdca + 1-octadecanoyl-sn-glycerol 3-phosphate  (cytosol)

50. 1-octadecanoyl-sn-glycerol 3-phosphate O-acyltransferase (n-C18:0) (rxn08088), EC 2.3.1.51
   Octadecanoyl-ACP + 1-octadecanoyl-sn-glycerol 3-phosphate → ACP + 1,2-dioctadecanoyl-sn-glycerol 3-phosphate  (cytosol)

51. 1-tetradec-7-enoyl-sn-glycerol 3-phosphate O-acyltransferase (n-C14:1) (rxn08085), EC 2.3.1.51
   Tetradecenoyl-ACP + 1-tetradec-7-enoyl-sn-glycerol 3-phosphate ⇌ ACP + 1,2-ditetradec-7-enoyl-sn-glycerol 3-phosphate  (cytosol)

52. 1-octadec-7-enoyl-sn-glycerol 3-phosphate O-acyltransferase (n-C18:1) (rxn08089), EC 2.3.1.51
   Octadecenoyl-ACP + 1-octadec-11-enoyl-sn-glycerol 3-phosphate ⇌ ACP + 1,2-dioctadec-11-enoyl-sn-glycerol 3-phosphate  (cytosol)

53. b-ketoacyl synthetase (Iso-C13:0) (rxn13666), EC 2.3.1.41
   6 NADPH + 9 H+ + 3 Malonyl-acyl-carrierprotein- + Iso-C7:0 ACP ⇌ 3 H2O + 6 NADP + 3 CO2 + 3 ACP + Iso-C13:0 ACP  (cytosol)

54. b-ketoacyl synthetase (Iso-C14:0) (rxn13667), EC 2.3.1.41
   8 NADPH + 12 H+ + 4 Malonyl-acyl-carrierprotein- + Iso-C6:0 ACP ⇌ 4 H2O + 8 NADP + 4 CO2 + 4 ACP + Iso-C14:0 ACP  (cytosol)

55. b-ketoacyl synthetase (Iso-C15:0) (rxn13668), EC 2.3.1.41
   8 NADPH + 12 H+ + 4 Malonyl-acyl-carrierprotein- + Iso-C7:0 ACP ⇌ 4 H2O + 8 NADP + 4 CO2 + 4 ACP + iso-C15:0 ACP  (cytosol)

56. b-ketoacyl synthetase (C15:0) (rxn13669), EC 2.3.1.41
   10 NADPH + 15 H+ + 5 Malonyl-acyl-carrierprotein- + Fatty Acid (n-C5:0 ACP) ⇌ 5 H2O + 10 NADP + 5 CO2 + 5 ACP + pentadecanoyl-ACP (n-C15:0ACP)  (cytosol)

57. b-ketoacyl synthetase (Iso-C16:0) (rxn13671), EC 2.3.1.41
   10 NADPH + 15 H+ + 5 Malonyl-acyl-carrierprotein- + Iso-C6:0 ACP ⇌ 5 H2O + 10 NADP + 5 CO2 + 5 ACP + Iso-C16:0 ACP  (cytosol)

58. b-ketoacyl synthetase (Iso-C17:0) (rxn13672), EC 2.3.1.41
   10 NADPH + 15 H+ + 5 Malonyl-acyl-carrierprotein- + Iso-C7:0 ACP ⇌ 5 H2O + 10 NADP + 5 CO2 + 5 ACP + Iso-C17:0 ACP  (cytosol)

59. b-ketoacyl synthetase (C17:0) (rxn13673), EC 2.3.1.41
   12 NADPH + 18 H+ + 6 Malonyl-acyl-carrierprotein- + Fatty Acid (n-C5:0 ACP) ⇌ 6 H2O + 12 NADP + 6 CO2 + 6 ACP + heptadecanoyl-ACP (n-C17:0ACP)  (cytosol)

60. CDP-diacylglycerol synthetase (n-C18:1) (rxn08312), EC 2.7.7.41
   CTP + 1,2-dioctadec-11-enoyl-sn-glycerol 3-phosphate ⇌ PPi + CDP-1,2-dioctadec-11-enoylglycerol  (cytosol)

61. Phosphatidylserine syntase (n-C18:1) (rxn09211), EC 2.7.8.8
   L-Serine + CDP-1,2-dioctadec-11-enoylglycerol → CMP + H+ + phosphatidylserine dioctadec-11-enoyl  (cytosol)

62. Phosphatidylserine decarboxylase (n-C18:1) (rxn09203), EC 4.1.1.65
   2 H+ + phosphatidylserine dioctadec-11-enoyl ⇌ CO2 + phosphatidylethanolamine dioctadec-11-enoyl  (cytosol)

63. cyclopropane fatty acid synthase (Phosphatidylethanolamine, n-C18:0) (rxn08208), EC 2.1.1.79
   2 S-Adenosyl-L-methionine + phosphatidylethanolamine dioctadec-11-enoyl → 2 S-Adenosyl-homocysteine + 3 H+ + cyclopropane phosphatidylethanolamine dioctadec-11,12-cyclo-anoyl  (cytosol)

64. uroporphyrinogen methyltransferase (rxn09557), EC 2.1.1.107
   2 S-Adenosyl-L-methionine + UroporphyrinogenIII ⇌ 2 S-Adenosyl-homocysteine + 4 H+ + Sirohydrochlorin  (cytosol)

65. sirohydrochlorin ferrochelatase (rxn12221)
   Fe2+ + Sirohydrochlorin ⇌ 2 H+ + Siroheme  (cytosol)

66. Biomass_Bacteria
   54.613 H2O + 59.98 ATP + 0.001787 NAD + 4.5e-05 NADH + 0.000335 NADPH + 0.000112 NADP + 0.000168 CoA + 0.01128 NH3 + 0.000223 FAD + 0.000223 Pyridoxal phosphate + 0.000223 S-Adenosyl-L-methionine + 0.000279 Acetyl-CoA + 0.2557 L-Glutamate + 0.000223 Heme + 0.003008 Mn2+ + 0.5953 Glycine + 0.003008 Zn2+ + 0.4991 L-Alanine + 0.2091 GTP + 0.3334 L-Lysine + 0.2342 L-Aspartate + 0.000223 GSH + 0.00376 Sulfate + 0.2874 L-Arginine + 0.1298 CTP + 0.2557 L-Glutamine + 0.2097 L-Serine + 0.000223 TPP + 0.003008 Cu2+ + 0.1493 L-Methionine + 0.1401 UTP + 0.004512 Ca2+ + 0.05523 L-Tryptophan + 0.18 L-Phenylalanine + 0.134 L-Tyrosine + 3.1e-05 Malonyl-CoA + 9.8e-05 Succinyl-CoA + 0.08899 L-Cysteine + 0.000223 Tetrahydrofolate + 0.004512 Cl- + 0.4378 L-Leucine + 0.02481 dATP + 0.03327 Putrescine + 0.0921 L-Histidine + 0.000223 5-10-Methylenetetrahydrofolate + 0.2148 L-Proline + 0.2342 L-Asparagine + 0.003008 Co2+ + 0.4119 L-Valine + 0.2465 L-Threonine + 0.000223 10-Formyltetrahydrofolate + 0.000223 Chorismate + 0.000223 Riboflavin + 0.02561 dGTP + 0.007519 Mg + 0.006744 Spermidine + 0.2823 L-Isoleucine + 0.000223 5-Methyltetrahydrofolate + 0.02561 dCTP + 0.02481 TTP + 0.000223 Siroheme + 5.5e-05 Bactoprenyl diphosphate + 0.006767 Fe2+ + 0.006767 fe3 + 0.001345 two linked disacharide tripeptide murein units (uncrosslinked, middle of chain) + 0.000605 two disacharide linked murein units, tripeptide crosslinked tetrapeptide (A2pm->D-ala) (middle of chain) + 0.005381 two linked disacharide tetrapeptide murein units (uncrosslinked, middle of chain) + 0.005448 two disacharide linked murein units, tetrapeptide corsslinked tetrapeptide (A2pm->D-ala) (middle of chain) + 0.000673 three disacharide linked murein units (tetrapeptide crosslinked tetrapeptide (A2pm->D-ala) & tetrapeptide corsslinked tetrapeptide (A2pm->D-ala)) (middle of chain) → 59.81 ADP + 58.8062 Phosphate + 0.7498 PPi + 59.81 H+ + Biomass  (cytosol)

67. Phospholipase A1 (phosphatidylethanolamine, n-C18:1) (periplasm) (rxn09136), EC 3.1.1.32
   H2O + phosphatidylethanolamine dioctadec-11-enoyl → H+ + octadecenoate + 2-Acyl-sn-glycero-3-phosphoethanolamine octadec-11-enoyl  (cytosol)

68. Lysophospholipase L2 (2-acylglycerophosphoethanolamine, n-C18:1) (rxn08844), EC 3.1.1.5
   H2O + 2-Acyl-sn-glycero-3-phosphoethanolamine octadec-11-enoyl → H+ + Glycerophosphoethanolamine + octadecenoate  (cytosol)

69. Phospholipase A2 (phosphatidylethanolamine, n-C18:1) (periplasm) (rxn09157), EC 3.1.1.4
   H2O + phosphatidylethanolamine dioctadec-11-enoyl → H+ + L-2-Lysophosphatidylethanolamine + octadecenoate  (cytosol)

70. Phospholipase A1 (phosphatidate, n-C18:1) (periplasm) (rxn09129), EC 3.1.1.32
   H2O + 1,2-dioctadec-11-enoyl-sn-glycerol 3-phosphate → H+ + octadecenoate + 2-octadec-11-enoyl-sn-glycerol 3-phosphate  (cytosol)

71. Lysophospholipase L2 (2-acylglycerophosphotidate, n-C18:1) (rxn08823), EC 3.1.1.5
   H2O + 2-octadec-11-enoyl-sn-glycerol 3-phosphate → H+ + Glycerol-3-phosphate + octadecenoate  (cytosol)

72. Phospholipase A2 (phosphatidate, n-C18:1) (periplasm) (rxn09150), EC 3.1.1.4
   H2O + 1,2-dioctadec-11-enoyl-sn-glycerol 3-phosphate → H+ + octadecenoate + 1-octadec-11-enoyl-sn-glycerol 3-phosphate  (cytosol)

73. Lysophospholipase L1 (2-acylglycerophosphotidate, n-C18:1) (periplasm) (rxn08802), EC 3.1.1.5
   H2O + 1-octadec-11-enoyl-sn-glycerol 3-phosphate → H+ + Glycerol-3-phosphate + octadecenoate  (cytosol)

74. CDP-diacylglycerol synthetase (n-C14:1) (rxn08308), EC 2.7.7.41
   CTP + 1,2-ditetradec-7-enoyl-sn-glycerol 3-phosphate ⇌ PPi + CDP-1,2-ditetradec-7-enoylglycerol  (cytosol)

75. Phosphatidylserine syntase (n-C14:1) (rxn09207), EC 2.7.8.8
   L-Serine + CDP-1,2-ditetradec-7-enoylglycerol → CMP + H+ + phosphatidylserine ditetradec-7-enoyl  (cytosol)

76. Phosphatidylserine decarboxylase (n-C14:1) (rxn09199), EC 4.1.1.65
   2 H+ + phosphatidylserine ditetradec-7-enoyl ⇌ CO2 + phosphatidylethanolamine ditetradec-7-enoyl  (cytosol)

77. Phospholipase A1 (phosphatidylethanolamine, n-C14:1) (periplasm) (rxn09132), EC 3.1.1.32
   H2O + phosphatidylethanolamine ditetradec-7-enoyl → H+ + tetradecenoate + 2-Acyl-sn-glycero-3-phosphoethanolamine tetradec-7-enoyl  (cytosol)

78. fatty-acid-CoA ligase (tetradecenoate transport via vectoral Co-A coupling) (rxn08451), EC 6.2.1.3
   ATP + CoA + H+ + tetradecenoate → PPi + AMP + Tetradecenoyl-CoA  (cytosol)

79. Lysophospholipase L2 (2-acylglycerophosphoethanolamine, n-C14:1) (rxn08840), EC 3.1.1.5
   H2O + 2-Acyl-sn-glycero-3-phosphoethanolamine tetradec-7-enoyl → H+ + Glycerophosphoethanolamine + tetradecenoate  (cytosol)

80. Phospholipase A2 (phosphatidylethanolamine, n-C14:1) (periplasm) (rxn09153), EC 3.1.1.4
   H2O + phosphatidylethanolamine ditetradec-7-enoyl → H+ + tetradecenoate + 1-Acyl-sn-glycero-3-phosphoethanolamine tetradec-7-enoyl  (cytosol)

81. Lysophospholipase L1 (2-acylglycerophosphoethanolamine, n-C14:1) (periplasm) (rxn08805), EC 3.1.1.5
   H2O + 1-Acyl-sn-glycero-3-phosphoethanolamine tetradec-7-enoyl → H+ + Glycerophosphoethanolamine + tetradecenoate  (cytosol)

82. Phospholipase A1 (phosphatidate, n-C14:1) (periplasm) (rxn09125), EC 3.1.1.32
   H2O + 1,2-ditetradec-7-enoyl-sn-glycerol 3-phosphate → H+ + tetradecenoate + 2-tetradec-7-enoyl-sn-glycerol 3-phosphate  (cytosol)

83. Lysophospholipase L2 (2-acylglycerophosphotidate, n-C14:1) (rxn08819), EC 3.1.1.5
   H2O + 2-tetradec-7-enoyl-sn-glycerol 3-phosphate → H+ + Glycerol-3-phosphate + tetradecenoate  (cytosol)

84. Phospholipase A2 (phosphatidate, n-C14:1) (periplasm) (rxn09146), EC 3.1.1.4
   H2O + 1,2-ditetradec-7-enoyl-sn-glycerol 3-phosphate → H+ + tetradecenoate + 1-tetradec-7-enoyl-sn-glycerol 3-phosphate  (cytosol)

85. Lysophospholipase L1 (2-acylglycerophosphotidate, n-C14:1) (periplasm) (rxn08798), EC 3.1.1.5
   H2O + 1-tetradec-7-enoyl-sn-glycerol 3-phosphate → H+ + Glycerol-3-phosphate + tetradecenoate  (cytosol)

86. Lysophospholipase L1 (2-acylglycerophosphotidate, n-C18:0) (periplasm) (rxn08801), EC 3.1.1.5
   H2O + 1-octadecanoyl-sn-glycerol 3-phosphate → H+ + Glycerol-3-phosphate + ocdca  (cytosol)

87. b-ketoacyl synthetase (n-C18:1) (rxn10030), EC 2.3.1.41
   15 NADPH + Acetyl-CoA + 22 H+ + 8 Malonyl-CoA → 7 H2O + 15 NADP + 9 CoA + 8 CO2 + octadecenoate  (cytosol)

88. b-ketoacyl synthetase (n-C16:1) (rxn10036), EC 2.3.1.41
   13 NADPH + Acetyl-CoA + 19 H+ + 7 Malonyl-CoA → 6 H2O + 13 NADP + 8 CoA + 7 CO2 + hexadecenoate  (cytosol)

89. fatty-acid-CoA ligase (hexadecenoate transport via vectoral Co-A coupling) (rxn08453), EC 6.2.1.3
   ATP + CoA + H+ + hexadecenoate → PPi + AMP + Hexadecenoyl-CoA  (cytosol)

90. Ferredoxin:NADP+ oxidoreductase (rxn05937), EC 1.18.1.2
   NADP + H+ + Reducedferredoxin ⇌ NADPH + Oxidizedferredoxin  (cytosol)

91. Reduced ferredoxin:H+ oxidoreductase (rxn05759), EC 1.12.7.2
   2 Oxidizedferredoxin + H2 → 2 H+ + 2 Reducedferredoxin  (cytosol)

92. 2-oxoglutarate synthase (rev) (rxn05939), EC 1.2.7.3
   CO2 + H+ + Succinyl-CoA + Reducedferredoxin ⇌ CoA + 2-Oxoglutarate + Oxidizedferredoxin  (cytosol)

93. 4-Hydroxy-L-glutamate:2-oxoglutarate aminotransferase (rxn02339), EC 2.6.1.23, 2.6.1.1
   2-Oxoglutarate + 4-Hydroxy-L-glutamate ⇌ L-Glutamate + 4-Hydroxy-2-oxoglutarate  (cytosol)

94. 10-Formyltetrahydrofolate:L-glutamate ligase (ADP-forming) (rxn01210), EC 6.3.2.12, 6.3.2.17
   ATP + L-Glutamate + 10-Formyltetrahydrofolate → ADP + Phosphate + H+ + 10-Formyl-THF-L-glutamate  (cytosol)

95. 10-Formyltetrahydrofolyl L-glutamate:L-glutamate gamma-ligase (rxn06882), EC 6.3.2.17
   ATP + L-Glutamate + 10-Formyl-THF-L-glutamate → ADP + Phosphate + H+ + 10-Formyl-THF-polyglutamate  (cytosol)

96. rxn11732, EC 1.1.1.95
   NADH + 2-Oxoglutarate + H+ → NAD + 2-Hydroxyglutarate  (cytosol)

97. 2-oxobutanoate:ferredoxin 2-oxidoreductase (CoA-propionylating) (rxn05940), EC 1.2.7.1, 1.2.7.2
   CoA + 2-Oxobutyrate + Oxidizedferredoxin ⇌ CO2 + H+ + Propionyl-CoA + Reducedferredoxin  (cytosol)

98. 3-(indol-3-yl)pyruvate:ferredoxin oxidoreductase (rxn07193), EC 1.2.7.8
   CO2 + H+ + S-2-(Indol-3-yl)acetyl-CoA + Reducedferredoxin → CoA + Indolepyruvate + Oxidizedferredoxin  (cytosol)

99. PDH2 (rxn10951), EC 1.2.7.1
   CoA + Pyruvate + FMN + H+ → CO2 + Acetyl-CoA + FMNH2  (cytosol)

100. TMDSf (rxn11007), EC 2.1.1.45
   5-10-Methylenetetrahydrofolate + dUMP + FMNH2 ⇌ FMN + Tetrahydrofolate + dTMP  (cytosol)

101. 5,6,7,8-Tetrahydrofolate:NAD+ oxidoreductase (rxn00685), EC 1.5.1.3
   NAD + Tetrahydrofolate → NADH + 3 H+ + Folate  (cytosol)

102. 5,6,7,8-Tetrahydrofolate:NADP+ oxidoreductase (rxn00687), EC 1.5.1.3
   NADP + Tetrahydrofolate → NADPH + 3 H+ + Folate  (cytosol)

103. glycine-cleavage system (lipoamide) irreversible, mitochondrial (rxn09498), EC 2.1.2.10
   Tetrahydrofolate + S-aminomethyldihydrolipoamide ⇌ NH3 + 5-10-Methylenetetrahydrofolate + Dihydrolipoamide  (cytosol)

104. 5-Methyltetrahyfrofolate:(acceptor) oxidoreductase (rxn00909), EC 1.5.1.20, 1.7.99.5
   5-10-Methylenetetrahydrofolate + FADH2 ⇌ FAD + 5-Methyltetrahydrofolate  (cytosol)

105. Dihydrolipoamide:NAD+ oxidoreductase (rxn01241), EC 1.8.1.4
   NAD + Dihydrolipoamide ⇌ NADH + H+ + Lipoamide  (cytosol)

106. glycine-cleavage complex (lipoamide), mitochondrial (rxn09499), EC 1.4.4.2
   Glycine + H+ + Lipoamide ⇌ CO2 + S-aminomethyldihydrolipoamide  (cytosol)

107. rxn90005, EC 2.7.1.40
   Pyruvate + TTP ⇌ Phosphoenolpyruvate + dTDP  (cytosol)

108. (S)-2-Aceto-2-hydroxybutanoate pyruvate-lyase (carboxylating) (rxn03194), EC 2.2.1.6
   2-Oxobutyrate + 2-Hydroxyethyl-ThPP → TPP + 2-Aceto-2-hydroxybutanoate  (cytosol)

109. D-xylulose-5-phosphate:thiamin diphosphate (rxn04676), EC 2.2.1.1, 2.2.1.3
   TPP + D-Xylulose5-phosphate ⇌ Glyceraldehyde3-phosphate + 2-(1,2-Dihydroxyethyl)-TPP  (cytosol)

110. D-Sedoheptulose-7-phosphate:thiamin diphosphate (rxn04678), EC 2.2.1.1
   TPP + Sedoheptulose7-phosphate ⇌ ribose-5-phosphate + 2-(1,2-Dihydroxyethyl)-TPP  (cytosol)

111. phosphopantothenate-cysteine ligase (rxn10003), EC 6.3.2.5
   CTP + L-Cysteine + 4-phosphopantothenate → Phosphate + H+ + CDP + (R)-4'-Phosphopantothenoyl-L-cysteine  (cytosol)

112. peptide-L-methionine:thioredoxin-disulfide S-oxidoreductase (rxn06595), EC 1.8.4.11
   H2O + trdox + Peptide-L-methionine ⇌ trdrd + Peptide-L-methionine (S)-S-oxide  (cytosol)

113. 2'-Deoxyribonucleoside diphosphate:oxidized-thioredoxin (rxn06641), EC 1.17.4.1
   trdrd + Ribonucleoside diphosphate → H2O + 2'-Deoxyribonucleoside diphosphate + trdox  (cytosol)

114. peptide-methionine:thioredoxin-disulfide S-oxidoreductase (rxn07438), EC 1.8.4.12
   H2O + trdox + Peptide-L-methionine ⇌ trdrd + Peptide-L-methionine (R)-S-oxide  (cytosol)

115. 2'-Deoxyribonucleoside triphosphate:oxydized-thioredoxin (rxn06648), EC 1.17.4.2
   Ribonucleoside triphosphate + trdrd → H2O + 2'-Deoxyribonucleoside triphosphate + trdox  (cytosol)

116. sn-Glycero-3-phospho-1-inositol glycerophosphohydrolase (rxn00889), EC 3.1.4.44, 3.1.4.46
   H2O + sn-glycero-3-Phospho-1-inositol → Glycerol-3-phosphate + L-Inositol  (cytosol)

117. S-(5-deoxy-D-ribos-5-yl)-L-homocysteine homocysteine-lyase (rxn00955), EC 4.4.1.21
   H2O + S-Ribosylhomocysteine → D-Ribose + Homocysteine  (cytosol)

118. Lactose 6-phosphate galactohydrolase (rxn01228), EC 3.2.1.23
   H2O + Lactose-6-phosphate → Phosphate + H+ + LACT  (cytosol)

119. Lactose galactohydrolase (rxn00816), EC 3.2.1.108, 3.2.1.23
   H2O + LACT → D-Glucose + Galactose  (cytosol)

120. Amylomaltase (maltohexaose) (rxn08129), EC 2.4.1.25
   Maltose + Maltohexaose ⇌ D-Glucose + Maltoheptaose  (cytosol)

121. Glucokinase (rxn09502), EC 2.7.1.2
   ATP + D-Glucose → ADP + beta-D-Glucose 6-phosphate  (cytosol)

122. beta-glucosidase (methyl-alpha-D-glucoside) (rxn09978), EC 3.2.1.21
   H2O + alpha-Methyl-D-glucoside ⇌ D-Glucose + Methanol  (cytosol)

123. beta-glucosidase (rxn09979), EC 3.2.1.21
   H2O + beta-Methylglucoside ⇌ D-Glucose + Methanol  (cytosol)

124. Protein-L-glutamate-O4-methyl-ester acylhydrolase (rxn06196), EC 3.1.1.61
   H2O + Protein glutamate methyl ester ⇌ H+ + Methanol + Protein glutamate  (cytosol)

125. S-Adenosyl-L-methionine:protein-L-glutamate O-methyltransferase (rxn06195), EC 2.1.1.80
   S-Adenosyl-L-methionine + Protein glutamate → S-Adenosyl-homocysteine + Protein glutamate methyl ester  (cytosol)

126. aldose-1-epimerase (rxn08582), EC 5.1.3.3
   beta D-Galactose ⇌ Galactose  (cytosol)

127. CTP:Sedoheptulose 7-phosphate 1-phosphotransferase (rxn01346), EC 2.7.1.11
   CTP + Sedoheptulose7-phosphate → CDP + Sedoheptulose 1,7-bisphosphate  (cytosol)

128. UTP:Sedoheptulose 7-phosphate 1-phosphotransferase (rxn01347), EC 2.7.1.11
   UTP + Sedoheptulose7-phosphate → UDP + Sedoheptulose 1,7-bisphosphate  (cytosol)

129. ITP:Sedoheptulose 7-phosphate 1-phosphotransferase (rxn01348), EC 2.7.1.11
   ITP + Sedoheptulose7-phosphate → IDP + Sedoheptulose 1,7-bisphosphate  (cytosol)

130. Pyrimidine-5'-nucleotide phosphoribo(deoxyribo)hydrolase (rxn01562), EC 3.2.2.10
   H2O + Pyrimidine 5'-nucleotide → 3 H+ + ribose-5-phosphate + Pyrimidine  (cytosol)

131. Purine nucleoside:orthophosphate ribosyltransferase (rxn01684), EC 2.4.2.1
   Phosphate + H+ + Nebularine ⇌ Purine + Ribose 1-phosphate  (cytosol)

132. Shikimate:NADP+ 5-oxidoreductase (rxn01741), EC 1.1.1.25
   NADPH + H+ + 5-Dehydroshikimate → NADP + Shikimate  (cytosol)

133. CTP:N-acylneuraminate cytidylyltransferase (rxn01892), EC 2.7.7.43
   CTP + N-Acylneuraminate → PPi + CMP-N-acylneuraminate  (cytosol)

134. dTDPglucose 4-epimerase (rxn02138), EC 5.1.3.2
   dTDPglucose ⇌ dTDP-galactose  (cytosol)

135. 2-Acetolactate methylmutase (rxn02187), EC 5.4.99.3, 1.1.1.86
   2-Oxo-3-hydroxyisovalerate → ALCTT  (cytosol)

136. 3'-Ribonucleotide phosphohydrolase (rxn02195), EC 3.1.3.6
   H2O + 3'-Ribonucleotide → Phosphate + H+ + Ribonucleoside  (cytosol)

137. Nucleoside-2',3'-cyclic-phosphate 3'-nucleotidohydrolase (rxn02454), EC 3.1.4.16
   H2O + 2',3'-Cyclic nucleotide → Nucleoside 3'-phosphate  (cytosol)

138. Galactosylglycerol galactohydrolase (rxn02581), EC 3.2.1.23
   H2O + Galactosylglycerol → Glycerol + Galactose  (cytosol)

139. (S,S)-Butane-2,3-diol:NAD+ oxidoreductase (rxn02632), EC 1.1.1.76
   NAD + (S,S)-2,3-Butanediol ⇌ NADH + H+ + (S)-Acetoin  (cytosol)

140. L-Glutaminyl-peptide gamma-gluramyltransferase (cyclizing) (rxn02849), EC 2.3.2.5
   H+ + L-Glutaminyl-peptide → NH3 + 5-Oxoprolyl-peptide  (cytosol)

141. N-Acetylmuramoyl-Ala amidohydrolase (rxn02875), EC 3.5.1.28
   H2O + N-Acetylmuramoyl-Ala ⇌ L-Alanine + N-Acetyl-D-muramoate  (cytosol)

142. N-Acetylmuramoyl-Ala amidohydrolase (rxn14346), EC 3.5.1.28
   H2O + N-Acetylmuramoyl-Ala ⇌ L-Alanine + N-Acetylmuramate  (cytosol)

143. O-Succinylbenzoyl-CoA 1,4-dihydroxy-2-naphthoate-lyase (rxn02898), EC 4.1.3.36
   Succinylbenzoyl-CoA → CoA + 1-4-Dihydroxy-2-naphthoate  (cytosol)

144. Trihexosylceramide N-acetylhexosaminohydrolase (rxn02922), EC 3.2.1.52
   H2O + Globoside → N-Acetyl-D-chondrosamine + Trihexosylceramide  (cytosol)

145. 3-Phospho-D-erythronate hydro-lyase (rxn02936), EC 4.2.1.11
   3-Phospho-D-erythronate ⇌ H2O + Phosphoenol-4-deoxy-3-tetrulosonate  (cytosol)

146. (S)-4-Amino-5-oxopentanoate:NADP+ 5-oxidoreductase (rxn02990), EC 1.2.1.41
   NADP + Phosphate + L-Glutamate1-semialdehyde ⇌ NADPH + L-Glutamyl 1-phosphate  (cytosol)

147. 3beta-hydroxy-4beta-methyl-5alpha-cholest-7-ene-4alpha- (rxn03093), EC 1.1.1.170
   NAD + 3beta-Hydroxy-4beta-methyl-5alpha-cholest-7-ene-4alpha-carboxylate ⇌ NADH + CO2 + 4alpha-Methyl-5alpha-cholest-7-en-3-one  (cytosol)

148. 3beta-hydroxy-4beta-methyl-5alpha-cholest-7-ene-4alpha- (rxn04947), EC 1.1.1.170
   NADP + 3beta-Hydroxy-4beta-methyl-5alpha-cholest-7-ene-4alpha-carboxylate ⇌ NADPH + CO2 + 4alpha-Methyl-5alpha-cholest-7-en-3-one  (cytosol)

149. Glycodeoxycholate amidohydrolase (rxn03094), EC 3.5.1.24
   H2O + Glycodeoxycholate ⇌ Glycine + Deoxycholate  (cytosol)

150. Taurodeoxycholate amidohydrolase (rxn03095), EC 3.5.1.24
   H2O + Taurodeoxycholate ⇌ Taurine + Deoxycholate  (cytosol)

151. UDPgalactose:beta-D-galactosyl-1,4-N-acetyl-D-glucosamine (rxn03123), EC 2.4.1.87
   UDP-galactose + N-Acetyllactosamine ⇌ UDP + alpha-D-Galactosyl-1,3-beta-D-galactosyl-1,4-N-acetyl-D-glucosamine  (cytosol)

152. UDPgalactose:beta-D-galactosyl-beta-1,4-N-acetyl-D-glucosaminyl- (rxn03158), EC 2.4.1.87
   UDP-galactose + beta-D-Galactosyl-beta-1,4-N-acetyl-D-glucosaminylglycopeptide ⇌ UDP + alpha-D-Galactosyl-1,3-D-galactosylbeta-1,4-N-acetyglucosaminyl- glycopeptide  (cytosol)

153. ATP:L-methione S-adenosyltransferase (rxn03264), EC 2.5.1.6
   H2O + ATP + Selenomethionine ⇌ Phosphate + PPi + Se-Adenosylselenomethionine  (cytosol)

154. dTDP-6-deoxy-L-mannose:NADP+ 4-oxidoreductase (rxn03269), EC 1.1.1.133
   NADPH + H+ + GDP-4-oxo-L-rhamnose → NADP + GDP-L-rhamnose  (cytosol)

155. rxn03282, EC 1.1.1.1
   NAD + 5beta-Cholestane-3alpha,7alpha,26-triol ⇌ NADH + H+ + 3alpha,7alpha-Dihydroxy-5beta-cholestan-26-al  (cytosol)

156. Undecaprenyl-diphospho-N-acetylmuramoyl-(N-acetylglucosamine)- (rxn03409), EC 6.3.1.2
   ATP + NH3 + Undecaprenyl-diphospho-N-acetylmuramoyl--N-acetylglucosamine-L-ala-D-glu-meso-2-6-diaminopimeloyl-D-ala-D-ala → ADP + Phosphate + H+ + Undecaprenyl-diphospho-N-acetylmuramoyl-(N-acetylglucosamine)-L-alanyl-D-glutaminyl-meso-2,6-diaminopimeloyl-D-alanyl-D-alanine  (cytosol)

157. L-Alanyl-tRNA:UDP-N-acetylmuramoyl-L-alanyl-D-glutamyl-L-lysyl-D- (rxn06838), EC 2.3.2.10
   Undecaprenyl-diphospho-N-acetylmuramoyl-(N-acetylglucosamine)-L-alanyl-D-glutaminyl-meso-2,6-diaminopimeloyl-D-alanyl-D-alanine + 5 Glycyl-tRNA(Gly) → 5 H+ + Undecaprenyl-diphospho-N-acetylmuramoyl-(N-acetylglucosamine)-L- alanyl-D-glutaminyl-meso-2,6-diaminopimeloyl-(glycyl)5-D-alanyl-D- alanine + 5 tRNA(Gly)  (cytosol)

158. L-Alanyl-tRNA:UDP-N-acetylmuramoyl-L-alanyl-D-glutamyl-L-lysyl-D- (rxn06837), EC 2.3.2.10
   4 H+ + Undecaprenyl-diphospho-N-acetylmuramoyl-(N-acetylglucosamine)-L- alanyl-D-isoglutaminyl-L-lysyl-(glycyl)5-D-alanyl-D-alanine + 5 tRNA(Gly) → Undecaprenyl-diphospho-N-acetylmuramoyl-(N-acetylglucosamine)-L-alanyl-D-isoglutaminyl-L-lysyl-D-alanyl-D-alanine + 5 Glycyl-tRNA(Gly)  (cytosol)